UMP biosynthesis via de novo pathway in Jeotgalibacillus campisalis

Class: Pyrimidine metabolism. Proteins placed by automatic annotation (unreviewed entries).

Sub-pathway: (S)-dihydroorotate from bicarbonate
Step 1 of 3: carbamoyl-phosphate synthase (glutamine-hydrolyzing) (EC 6.3.5.5); glutaminase (EC 3.5.1.2). Genes: carA (KR50_18190, A0A0C2VFI0), carA (KR50_01600, A0A0C2W8B4)
  hydrogencarbonate + L-glutamine + 2 ATP + H2O = carbamoyl phosphate + L-glutamate + 2 ADP + phosphate + 2 H(+) [RHEA:18633]
  L-glutamine + H2O = L-glutamate + NH4(+) [RHEA:15889]
Step 1 of 3: carbamoyl-phosphate synthase (glutamine-hydrolyzing) (EC 6.3.5.5); carbamoyl-phosphate synthase (ammonia) (EC 6.3.4.16). Genes: carB (KR50_18200, A0A0C2VUG7)
  hydrogencarbonate + L-glutamine + 2 ATP + H2O = carbamoyl phosphate + L-glutamate + 2 ADP + phosphate + 2 H(+) [RHEA:18633]
  hydrogencarbonate + NH4(+) + 2 ATP = carbamoyl phosphate + 2 ADP + phosphate + 2 H(+) [RHEA:18029]
Step 2 of 3: aspartate carbamoyltransferase (EC 2.1.3.2). Genes: pyrB (KR50_18160, A0A0C2RBG0)
  carbamoyl phosphate + L-aspartate = N-carbamoyl-L-aspartate + phosphate + H(+) [RHEA:20013]
Step 3 of 3: dihydroorotase (EC 3.5.2.3). Genes: pyrC (KR50_18180, A0A0C2VT87)
  (S)-dihydroorotate + H2O = N-carbamoyl-L-aspartate + H(+) [RHEA:24296]

Sub-pathway: orotate from (S)-dihydroorotate (NAD(+) route)
Step 1 of 1: dihydroorotate dehydrogenase (NAD(+)) (EC 1.3.1.14). Genes: pyrD (KR50_18220, A0A0C2RBG5)
  (S)-dihydroorotate + NAD(+) = orotate + NADH + H(+) [RHEA:13513]
  (S)-dihydroorotate + A = orotate + AH2 [RHEA:18073]

Sub-pathway: UMP from orotate
Step 1 of 2: orotate phosphoribosyltransferase (EC 2.4.2.10). Genes: pyrE (KR50_18240, A0A0C2VFI5)
  orotidine 5'-phosphate + diphosphate = orotate + 5-phospho-alpha-D-ribose 1-diphosphate [RHEA:10380]
Step 2 of 2: orotidine-5'-phosphate decarboxylase (EC 4.1.1.23). Genes: pyrF (KR50_18230, A0A0C2VT93)
  orotidine 5'-phosphate + H(+) = UMP + CO2 [RHEA:11596]

Not placed at a step:
Other members. Genes: pyrK (KR50_18210, A0A0C2S0T2)
